EMBL GEMs Olsenella scatoligenes SK9K4: Nucleotide Salvage Pathway
Organism: Olsenella scatoligenes SK9K4
76 reactions and 42 genes.
The model file names no subsystems; reactions are grouped by the subsystem or pathway that their identifiers have in BiGG, VMH, KEGG or MetaCyc, so a group may be only a fragment of its pathway.

1. Adenylate kinase, EC 2.7.4.3
   AMP + ATP ⇌ 2 ADP  (cytosol)
   Genes: WP_059052944.1

2. Adentylate kinase (GTP), EC 2.7.4.4
   AMP + GTP ⇌ ADP + GDP  (cytosol)
   Genes: WP_059052944.1 or WP_059054192.1

3. Adenosine kinase, EC 2.7.1.74
   Adenosine + ATP → ADP + AMP + H+  (cytosol)
   Genes: WP_059052944.1

4. Ap4A synthetase, EC 2.7.7
   2 ATP + H+ → P1,P4-Bis(5'-adenosyl) tetraphosphate + Diphosphate  (cytosol)
   Genes: WP_059052867.1

5. Ap4A hydrolase, EC 3.6.1.41
   P1,P4-Bis(5'-adenosyl) tetraphosphate + H2O → 2 ADP + 2 H+  (cytosol)

6. ATP amine hydrolysis (spontaneous), EC 3.5.4.18
   ATP + H+ + H2O → ITP + Ammonium  (cytosol)
   Genes: none (spontaneous)

7. Adentylate kinase (ITP)
   AMP + ITP ⇌ ADP + IDP  (cytosol)
   Genes: WP_059052944.1

8. Nucleoside-triphosphatase (ITP), EC 3.6.1.5
   H2O + ITP → H+ + IDP + Phosphate  (cytosol)
   Genes: WP_059053395.1

9. Nucleoside triphosphate pyrophosphorylase (itp), EC 3.6.1.8
   H2O + ITP → H+ + IMP + Diphosphate  (cytosol)
   Genes: WP_059052842.1 or WP_082667166.1

10. Cytosine deaminase, EC 3.5.4.1
   Cytosine + H+ + H2O → Ammonium + Uracil  (cytosol)
   Genes: WP_070807523.1

11. Deoxyuridine phosphorylase, EC 2.4.2.4
   Deoxyuridine + Phosphate ⇌ 2-Deoxy-D-ribose 1-phosphate + Uracil  (cytosol)
   Genes: WP_059052824.1 or WP_059054848.1

12. Purine-nucleoside phosphorylase (Deoxyadenosine), EC 2.4.2.1
   Deoxyadenosine + Phosphate ⇌ 2-Deoxy-D-ribose 1-phosphate + Adenine  (cytosol)
   Genes: WP_059052824.1 or WP_059054848.1

13. Purine-nucleoside phosphorylase (Deoxyguanosine), EC 2.4.2.4
   Deoxyguanosine + Phosphate ⇌ 2-Deoxy-D-ribose 1-phosphate + Guanine  (cytosol)
   Genes: WP_059054848.1

14. Purine-nucleoside phosphorylase (Deoxyinosine), EC 2.4.2.4
   Deoxyinosine + Phosphate ⇌ 2-Deoxy-D-ribose 1-phosphate + Hypoxanthine  (cytosol)
   Genes: WP_059054848.1

15. Thymidine phosphorylase, EC 2.4.2.4
   Phosphate + Thymidine ⇌ 2-Deoxy-D-ribose 1-phosphate + Thymine  (cytosol)

16. Hypoxanthine dehydrogenase, EC 1.17.1.4
   H2O + Hypoxanthine + NAD+ → H+ + NADH + Xanthine  (cytosol)
   Genes: WP_059053118.1 or WP_059053158.1 or (WP_059053077.1 and WP_059053079.1 and WP_059053082.1)

17. Purine-nucleoside phosphorylase (Xanthosine), EC 2.4.2.1
   Phosphate + Xanthosine ⇌ Alpha-D-Ribose 1-phosphate + Xanthine  (cytosol)
   Genes: WP_059054848.1

18. Purine-nucleoside phosphorylase (Adenosine), EC 2.4.2.1
   Adenosine + Phosphate ⇌ Adenine + Alpha-D-Ribose 1-phosphate  (cytosol)
   Genes: WP_059052824.1 or WP_059054848.1

19. Adenine deaminase, EC 3.5.4.2
   Adenine + H+ + H2O → Hypoxanthine + Ammonium  (cytosol)
   Genes: WP_059053444.1

20. Hypoxanthine phosphoribosyltransferase (Hypoxanthine), EC 2.4.2.8
   Hypoxanthine + 5-Phospho-alpha-D-ribose 1-diphosphate → IMP + Diphosphate  (cytosol)
   Genes: WP_059052450.1

21. Purine-nucleoside phosphorylase (Inosine), EC 2.4.2.15
   Inosine + Phosphate ⇌ Hypoxanthine + Alpha-D-Ribose 1-phosphate  (cytosol)
   Genes: WP_059054848.1

22. Purine-nucleoside phosphorylase (Guanosine), EC 2.4.2.15
   Guanosine + Phosphate ⇌ Guanine + Alpha-D-Ribose 1-phosphate  (cytosol)
   Genes: WP_059054848.1

23. Guanine deaminase, EC 3.5.4.3
   Guanine + H+ + H2O → Ammonium + Xanthine  (cytosol)
   Genes: WP_059053069.1 or WP_059053076.1

24. Xanthine dehydrogenase, EC 1.17.1.4
   H2O + NAD+ + Xanthine → H+ + NADH + Urate  (cytosol)
   Genes: WP_059053118.1 or WP_059053158.1 or (WP_059053077.1 and WP_059053079.1 and WP_059053082.1)

25. Xanthine phosphoribosyltransferase, EC 2.4.2.8
   5-Phospho-alpha-D-ribose 1-diphosphate + Xanthine → Diphosphate + Xanthosine 5'-phosphate  (cytosol)
   Genes: WP_059056007.1

26. Guanine phosphoribosyltransferase, EC 2.4.2.8
   Guanine + 5-Phospho-alpha-D-ribose 1-diphosphate → GMP + Diphosphate  (cytosol)
   Genes: WP_059052450.1 or WP_059054281.1

27. Guanylate kinase (GMP:ATP), EC 2.7.4.8
   ATP + GMP ⇌ ADP + GDP  (cytosol)
   Genes: WP_059054192.1

28. Pyrimidine-nucleoside phosphorylase (uracil), EC 2.4.2.3
   Phosphate + Uridine ⇌ Alpha-D-Ribose 1-phosphate + Uracil  (cytosol)
   Genes: WP_059054867.1

29. Uracil phosphoribosyltransferase, EC 2.4.2.9
   5-Phospho-alpha-D-ribose 1-diphosphate + Uracil → Diphosphate + UMP  (cytosol)
   Genes: WP_059052418.1 or WP_059054181.1

30. 5'-nucleotidase (UMP), EC 3.1.3.5
   H2O + UMP → Phosphate + Uridine  (cytosol)
   Genes: WP_059054300.1

31. UMP kinase, EC 2.7.4.4
   ATP + UMP ⇌ ADP + UDP  (cytosol)
   Genes: WP_059054368.1 or WP_082667260.1

32. Adenine phosphoribosyltransferase, EC 2.4.2.8
   Adenine + 5-Phospho-alpha-D-ribose 1-diphosphate → AMP + Diphosphate  (cytosol)
   Genes: WP_059054281.1

33. Cytidylate kinase (CMP), EC 2.7.4.25
   ATP + CMP ⇌ ADP + CDP  (cytosol)
   Genes: WP_059054368.1

34. Ribonucleoside-diphosphate reductase (CDP), EC 1.17.4.1
   CDP + Reduced thioredoxin → DCDP + H2O + Oxidized thioredoxin  (cytosol)
   Genes: WP_059053693.1 and WP_059053694.1

35. Cytidylate kinase (dCMP), EC 2.7.4.25
   ATP + DCMP ⇌ ADP + DCDP  (cytosol)
   Genes: WP_059054368.1

36. Diguanylate cyclase
   2 GTP → 2 Diphosphate + Cyclic diguanosine monophosphate  (cytosol)
   Genes: WP_032110099.1 or WP_059052633.1 or WP_059054475.1 or WP_059054738.1 or WP_082667183.1

37. GTP diphosphohydrolase, EC 3.6.1.5
   GTP + 2 H2O → GMP + 2 H+ + 2 Phosphate  (cytosol)
   Genes: WP_082667377.1

38. GTP amine hydrolysis (spontaneous)
   GTP + H+ + H2O → Ammonium + XTP  (cytosol)
   Genes: none (spontaneous)

39. Nucleoside triphosphate pyrophosphorylase (xtp), EC 3.6.1.66
   H2O + XTP → H+ + Diphosphate + Xanthosine 5'-phosphate  (cytosol)
   Genes: WP_059052842.1

40. Linear diguanylate phosphodiesterase
   H2O + 5-Phosphoguanylyl(3->5)guanosine → 2 GMP + H+  (cytosol)

41. Nicotinate-nucleotide adenylyltransferase, EC 2.7.7.18
   ATP + H+ + Nicotinate D-ribonucleotide ⇌ Deamino-NAD+ + Diphosphate  (cytosol)
   Genes: WP_059054484.1

42. Nucleoside-triphosphatase (GTP), EC 3.6.5.6
   GTP + H2O → GDP + H+ + Phosphate  (cytosol)
   Genes: WP_059053395.1

43. Nucleoside-triphosphatase (CTP), EC 3.6.1.5
   CTP + H2O → CDP + H+ + Phosphate  (cytosol)
   Genes: WP_059053395.1

44. Nucleoside triphosphate pyrophosphorylase (gtp), EC 3.6.1.8
   GTP + H2O → GMP + H+ + Diphosphate  (cytosol)
   Genes: WP_082667166.1

45. Nucleoside triphosphate pyrophosphorylase (ctp), EC 3.6.1.8
   CTP + H2O → CMP + H+ + Diphosphate  (cytosol)
   Genes: WP_082667166.1

46. Nucleoside triphosphate pyrophosphorylase (atp), EC 3.6.1.8
   ATP + H2O → AMP + H+ + Diphosphate  (cytosol)
   Genes: WP_082667166.1

47. Pyruvate kinase(2), EC 2.7.1.40
   H+ + Phosphoenolpyruvate + UDP → Pyruvate + UTP  (cytosol)

48. Nucleoside triphosphate pyrophosphorylase (utp), EC 3.6.1.8
   H2O + UTP → H+ + Diphosphate + UMP  (cytosol)
   Genes: WP_082667166.1

49. Ribonucleoside triphosphate reductase  UTP, EC 1.17.4.2
   Reduced thioredoxin + UTP → DUTP + H2O + Oxidized thioredoxin  (cytosol)
   Genes: WP_059053193.1

50. DUTP diphosphatase, EC 3.6.1.23
   DUTP + H2O → DUMP + H+ + Diphosphate  (cytosol)
   Genes: WP_059054263.1 or WP_082667166.1

51. 5'-nucleotidase (dUMP), EC 3.1.3.89
   DUMP + H2O → Deoxyuridine + Phosphate  (cytosol)
   Genes: WP_059054300.1 or WP_059055046.1

52. Thymidylate synthase, EC 2.1.1.45
   DUMP + 5,10-Methylenetetrahydrofolate → 7,8-Dihydrofolate + DTMP  (cytosol)
   Genes: WP_032111869.1

53. DTMP kinase, EC 2.7.4.9
   ATP + DTMP ⇌ ADP + DTDP  (cytosol)
   Genes: WP_059054863.1

54. Nucleoside-diphosphate kinase (ATP:dTDP), EC 2.7.4.6
   ATP + DTDP ⇌ ADP + DTTP  (cytosol)

55. Nucleoside triphosphate pyrophosphorylase (dttp), EC 3.6.1.19
   DTTP + H2O → DTMP + H+ + Diphosphate  (cytosol)
   Genes: WP_082667166.1

56. 5'-nucleotidase (dTMP), EC 3.1.3.89
   DTMP + H2O → Phosphate + Thymidine  (cytosol)
   Genes: WP_059054300.1 or WP_059055046.1

57. Thymidine kinase (ATP:thymidine), EC 2.7.1.21
   ATP + Thymidine → ADP + DTMP + H+  (cytosol)

58. Uridylate kinase (dUMP), EC 2.7.4.9
   ATP + DUMP ⇌ ADP + DUDP  (cytosol)
   Genes: WP_059054863.1 or WP_082667260.1

59. Ribonucleoside-diphosphate reductase (ADP), EC 1.17.4.1
   ADP + Reduced thioredoxin → DADP + H2O + Oxidized thioredoxin  (cytosol)
   Genes: WP_059053693.1 and WP_059053694.1

60. Deoxyadenylate kinase, EC 2.7.4.3
   ATP + DAMP ⇌ ADP + DADP  (cytosol)
   Genes: WP_059052944.1 or WP_059055675.1

61. Ribonucleoside-diphosphate reductase (GDP), EC 1.17.4.1
   GDP + Reduced thioredoxin → DGDP + H2O + Oxidized thioredoxin  (cytosol)
   Genes: WP_059053693.1 and WP_059053694.1

62. Deoxyguanylate kinase (dGMP:ATP), EC 2.7.4.8
   ATP + DGMP ⇌ ADP + DGDP  (cytosol)
   Genes: WP_059054192.1

63. Ribonucleoside-diphosphate reductase (UDP), EC 1.17.4.1
   Reduced thioredoxin + UDP → DUDP + H2O + Oxidized thioredoxin  (cytosol)
   Genes: WP_059053693.1 and WP_059053694.1

64. Ribonucleoside triphosphate reductase  ATP, EC 1.17.4.2
   ATP + Reduced thioredoxin → DATP + H2O + Oxidized thioredoxin  (cytosol)
   Genes: WP_059053193.1

65. DATP amine hydrolysis (spontaneous)
   DATP + H+ + H2O → DITP + Ammonium  (cytosol)
   Genes: none (spontaneous)

66. Nucleoside triphosphate pyrophosphorylase (ditp), EC 3.6.1.66
   DITP + H2O → DIMP + H+ + Diphosphate  (cytosol)
   Genes: WP_059052842.1 or WP_082667166.1

67. 5'-nucleotidase (dIMP)
   DIMP + H2O → Deoxyinosine + Phosphate  (cytosol)
   Genes: WP_059055046.1

68. Nucleoside triphosphate pyrophosphorylase (datp), EC 3.6.1.19
   DATP + H2O → DAMP + H+ + Diphosphate  (cytosol)
   Genes: WP_082667166.1

69. 5'-nucleotidase (dAMP), EC 3.1.3.89
   DAMP + H2O → Deoxyadenosine + Phosphate  (cytosol)
   Genes: WP_059055046.1

70. Ribonucleoside triphosphate reductase  GTP, EC 1.17.4.2
   GTP + Reduced thioredoxin → DGTP + H2O + Oxidized thioredoxin  (cytosol)
   Genes: WP_059053193.1

71. Nucleoside triphosphate pyrophosphorylase (dgtp), EC 3.6.1.19
   DGTP + H2O → DGMP + H+ + Diphosphate  (cytosol)
   Genes: WP_082667166.1

72. 5'-nucleotidase (dGMP), EC 3.1.3.89
   DGMP + H2O → Deoxyguanosine + Phosphate  (cytosol)
   Genes: WP_059055046.1

73. Nucleoside triphosphate tripolyhydrolase, EC 3.1.5.1
   DGTP + H2O → Deoxyguanosine + Inorganic triphosphate  (cytosol)
   Genes: WP_059054456.1

74. Ribonucleoside triphosphate reductase  CTP, EC 1.17.4.2
   CTP + Reduced thioredoxin → DCTP + H2O + Oxidized thioredoxin  (cytosol)
   Genes: WP_059053193.1

75. Nucleoside triphosphate pyrophosphorylase (dctp), EC 3.6.1.65
   DCTP + H2O → DCMP + H+ + Diphosphate  (cytosol)
   Genes: WP_082667166.1

76. 5'-nucleotidase (dCMP), EC 3.1.3.89
   DCMP + H2O → Deoxycytidine + Phosphate  (cytosol)
   Genes: WP_059055046.1

Genes: WP_059053444.1, WP_059052944.1, WP_059054192.1, WP_059054281.1, WP_059052867.1, WP_070807523.1, WP_059054368.1, WP_059055675.1, WP_032110099.1, WP_059052633.1, WP_059054475.1, WP_059054738.1, WP_082667183.1, WP_059054863.1, WP_059052824.1, WP_059054848.1, WP_059054263.1, WP_082667166.1, WP_082667377.1, WP_059053069.1, WP_059053076.1, WP_059052450.1, WP_059053118.1, WP_059053158.1, WP_059053077.1, WP_059053079.1, WP_059053082.1, WP_059054484.1, WP_059054300.1, WP_059055046.1, WP_059053395.1, WP_059052842.1, WP_059054456.1, WP_059054867.1, WP_059053693.1, WP_059053694.1, WP_059053193.1, WP_032111869.1, WP_082667260.1, WP_059052418.1, WP_059054181.1, WP_059056007.1